Ectoine biosynthesis in Natronoglycomyces albus

Class: Amine and polyamine biosynthesis. Proteins placed by automatic annotation (unreviewed entries).

Sub-pathway: L-ectoine from L-aspartate 4-semialdehyde
Step 1 of 3: diaminobutyrate--2-oxoglutarate transaminase (EC 2.6.1.76). Genes: ectB (JQS30_12460, A0A895XSG7)
  L-2,4-diaminobutanoate + 2-oxoglutarate = L-aspartate 4-semialdehyde + L-glutamate [RHEA:11160]
Step 2 of 3: diaminobutyrate acetyltransferase (EC 2.3.1.178). Genes: ectA (JQS30_12465, A0A895XMF3)
  L-2,4-diaminobutanoate + acetyl-CoA = (2S)-4-acetamido-2-aminobutanoate + CoA + H(+) [RHEA:16901]
Step 3 of 3: ectoine synthase (EC 4.2.1.108). Genes: ectC (JQS30_12455, A0A895XI08)
  (2S)-4-acetamido-2-aminobutanoate = L-ectoine + H2O [RHEA:17281]
